Organism: Arabidopsis halleri
Source: PlantRegMap
Method: promoter scan with the factor's binding motif, no further support

Genes with the motif in their promoter (734):
Araha.0018s0030, Araha.0034s0002, Araha.0064s0001, Araha.0074s0003, Araha.0091s0004, Araha.0132s0002, Araha.0253s0006, Araha.0279s0002, Araha.0306s0004, Araha.0321s0006, Araha.0321s0007, Araha.0363s0011, Araha.0391s0007, Araha.0425s0016, Araha.0425s0017, Araha.0425s0018, Araha.0443s0010, Araha.0488s0003, Araha.0503s0007, Araha.0503s0009, Araha.0529s0007, Araha.0602s0017, Araha.0602s0027, Araha.0625s0002, Araha.0626s0012,
Araha.0632s0026, Araha.0650s0009, Araha.0650s0014, Araha.0709s0001, Araha.0709s0003, Araha.0746s0008, Araha.0783s0009, Araha.0811s0001, Araha.0838s0004, Araha.0890s0007, Araha.0898s0011, Araha.0971s0020, Araha.10017s0015, Araha.1006s0003, Araha.10128s0002, Araha.10294s0021, Araha.10355s0001, Araha.10415s0001, Araha.10415s0005, Araha.10429s0002, Araha.1045s0002, Araha.10499s0001, Araha.10499s0002, Araha.10590s0002, Araha.10590s0003,
Araha.1062s0004, Araha.10643s0018, Araha.10643s0019, Araha.10772s0004, Araha.10835s0006, Araha.1084s0050, Araha.1089s0005, Araha.11024s0004, Araha.11050s0005, Araha.11129s0004, Araha.11242s0010, Araha.11246s0001, Araha.11312s0005, Araha.11355s0007, Araha.11357s0001, Araha.11357s0004, Araha.11357s0008, Araha.11377s0002, Araha.1138s0014, Araha.1138s0015, Araha.11396s0004, Araha.11429s0003, Araha.11462s0001, Araha.11532s0001, Araha.1155s0001,
Araha.11571s0003, Araha.11581s0001, Araha.1159s0005, Araha.11615s0006, Araha.11756s0126, Araha.11756s0186, Araha.11825s0002, Araha.11840s0006, Araha.11909s0006, Araha.1196s0003, Araha.12053s0004, Araha.12057s0003, Araha.12168s0003, Araha.12210s0012, Araha.12210s0020, Araha.12215s0009, Araha.12215s0010, Araha.12255s0004, Araha.12348s0006, Araha.12348s0007, Araha.12381s0004, Araha.12397s0009, Araha.12408s0004, Araha.12520s0007, Araha.12520s0008,
Araha.1252s0012, Araha.12581s0003, Araha.12605s0008, Araha.12619s0012, Araha.12632s0003, Araha.12666s0002, Araha.12666s0007, Araha.12666s0008, Araha.12666s0014, Araha.12666s0015, Araha.12666s0018, Araha.12720s0005, Araha.1277s0004, Araha.12798s0021, Araha.12824s0003, Araha.13178s0001, Araha.13178s0004, Araha.13178s0005, Araha.13195s0001, Araha.13228s0002, Araha.13291s0001, Araha.13291s0002, Araha.1329s0018, Araha.13331s0001, Araha.13331s0002,
Araha.13385s0001, Araha.13412s0001, Araha.13511s0001, Araha.1353s0003, Araha.1353s0004, Araha.13660s0003, Araha.13668s0001, Araha.13692s0018, Araha.13696s0009, Araha.13696s0010, Araha.1373s0011, Araha.13924s0001, Araha.13924s0011, Araha.13924s0012, Araha.13948s0004, Araha.13949s0010, Araha.13949s0011, Araha.13979s0001, Araha.14028s0001, Araha.14084s0002, Araha.14088s0006, Araha.14088s0007, Araha.14169s0011, Araha.14169s0012, Araha.1421s0011,
Araha.14239s0003, Araha.14249s0001, Araha.14319s0012, Araha.1435s0013, Araha.14374s0003, Araha.14374s0004, Araha.14473s0009, Araha.14499s0005, Araha.14723s0003, Araha.14782s0004, Araha.14819s0009, Araha.1503s0013, Araha.1503s0014, Araha.15123s0001, Araha.15205s0001, Araha.15224s0005, Araha.15242s0002, Araha.15288s0002, Araha.15345s0002, Araha.15540s0003, Araha.15624s0009, Araha.15626s0001, Araha.15627s0006, Araha.1573s0002, Araha.1578s0001,
Araha.15805s0006, Araha.15811s0003, Araha.15973s0002, Araha.1597s0001, Araha.1610s0009, Araha.1610s0010, Araha.1612s0028, Araha.16136s0001, Araha.1615s0014, Araha.1623s0007, Araha.16261s0005, Araha.16361s0005, Araha.1654s0002, Araha.16574s0001, Araha.16574s0004, Araha.1658s0004, Araha.1658s0005, Araha.16804s0004, Araha.16804s0005, Araha.16804s0020, Araha.16804s0021, Araha.16829s0002, Araha.16897s0001, Araha.16916s0002, Araha.17006s0010,
Araha.17080s0008, Araha.1713s0002, Araha.17178s0001, Araha.17302s0003, Araha.17360s0001, Araha.1743s0001, Araha.17452s0007, Araha.17461s0006, Araha.17508s0003, Araha.17613s0004, Araha.17654s0002, Araha.17718s0001, Araha.17785s0001, Araha.17825s0003, Araha.17825s0004, Araha.17825s0007, Araha.17825s0009, Araha.17962s0005, Araha.18004s0004, Araha.18064s0002, Araha.18284s0002, Araha.1835s0015, Araha.18459s0005, Araha.18459s0016, Araha.18479s0015,
Araha.18479s0016, Araha.1853s0011, Araha.18545s0006, Araha.18545s0007, Araha.1854s0007, Araha.1865s0008, Araha.1876s0007, Araha.18829s0001, Araha.18948s0003, Araha.1906s0013, Araha.19087s0002, Araha.1919s0002, Araha.19205s0003, Araha.19350s0012, Araha.19415s0005, Araha.19449s0007, Araha.1947s0006, Araha.1947s0007, Araha.1949s0008, Araha.19609s0003, Araha.1964s0005, Araha.1975s0011, Araha.19845s0006, Araha.19950s0001, Araha.1995s0001,
Araha.20031s0001, Araha.20058s0003, Araha.20181s0001, Araha.2022s0003, Araha.20330s0002, Araha.20405s0003, Araha.20436s0003, Araha.20460s0002, Araha.20560s0002, Araha.20597s0002, Araha.20697s0003, Araha.20800s0006, Araha.21099s0003, Araha.21185s0001, Araha.21191s0003, Araha.2119s0011, Araha.2124s0007, Araha.2135s0001, Araha.21372s0005, Araha.21381s0002, Araha.21478s0002, Araha.2148s0003, Araha.2152s0026, Araha.21700s0001, Araha.21766s0002,
Araha.21766s0003, Araha.2177s0007, Araha.22054s0001, Araha.22229s0001, Araha.22300s0007, Araha.22411s0001, Araha.22422s0001, Araha.22441s0004, Araha.22441s0005, Araha.2258s0001, Araha.22636s0001, Araha.22650s0009, Araha.22650s0010, Araha.22832s0001, Araha.2296s0022, Araha.2310s0012, Araha.2310s0013, Araha.23208s0007, Araha.2321s0001, Araha.2321s0004, Araha.23250s0002, Araha.23330s0001, Araha.23368s0026, Araha.23368s0032, Araha.23532s0001,
Araha.23747s0003, Araha.2389s0014, Araha.2389s0022, Araha.24127s0012, Araha.24127s0013, Araha.24127s0016, Araha.24158s0008, Araha.2415s0005, Araha.24211s0001, Araha.24263s0002, Araha.24263s0003, Araha.24677s0007, Araha.2470s0002, Araha.2471s0006, Araha.24789s0007, Araha.24861s0001, Araha.24861s0002, Araha.24867s0003, Araha.2490s0009, Araha.25042s0001, Araha.25055s0001, Araha.25099s0005, Araha.2516s0004, Araha.25214s0005, Araha.25370s0003,
Araha.25436s0001, Araha.25486s0003, Araha.25488s0002, Araha.25676s0011, Araha.2578s0005, Araha.25808s0001, Araha.25833s0005, Araha.2584s0009, Araha.2584s0011, Araha.25910s0001, Araha.26186s0002, Araha.2624s0002, Araha.26563s0001, Araha.26656s0001, Araha.2668s0005, Araha.2674s0005, Araha.2687s0011, Araha.26963s0001, Araha.26987s0002, Araha.2699s0001, Araha.27034s0001, Araha.27034s0002, Araha.27184s0002, Araha.27186s0002, Araha.27426s0001,
Araha.27426s0002, Araha.2749s0002, Araha.27587s0001, Araha.27592s0005, Araha.27603s0001, Araha.27686s0003, Araha.27686s0004, Araha.2769s0004, Araha.27767s0001, Araha.27768s0008, Araha.27825s0003, Araha.27825s0004, Araha.2792s0005, Araha.28039s0006, Araha.28137s0001, Araha.2821s0006, Araha.28276s0005, Araha.2866s0004, Araha.2866s0007, Araha.28698s0002, Araha.28740s0001, Araha.2878s0006, Araha.28833s0005, Araha.28901s0001, Araha.28926s0001,
Araha.2901s0006, Araha.2901s0009, Araha.29072s0001, Araha.2912s0004, Araha.29161s0005, Araha.29206s0002, Araha.2923s0007, Araha.29268s0001, Araha.29337s0002, Araha.29337s0003, Araha.29382s0001, Araha.29531s0010, Araha.29736s0001, Araha.29736s0002, Araha.29902s0001, Araha.2991s0004, Araha.30022s0007, Araha.30078s0001, Araha.30220s0003, Araha.3034s0022, Araha.30530s0001, Araha.3055s0006, Araha.30686s0001, Araha.30709s0003, Araha.3134s0002,
Araha.31379s0006, Araha.31413s0001, Araha.3147s0003, Araha.31673s0018, Araha.3172s0006, Araha.31732s0001, Araha.31737s0009, Araha.3179s0003, Araha.3182s0002, Araha.31973s0003, Araha.3199s0002, Araha.3199s0021, Araha.3199s0022, Araha.3205s0003, Araha.32082s0001, Araha.3209s0001, Araha.3224s0011, Araha.3224s0012, Araha.3233s0003, Araha.32383s0001, Araha.3248s0007, Araha.32575s0001, Araha.32588s0001, Araha.32635s0001, Araha.32638s0002,
Araha.32690s0002, Araha.32703s0002, Araha.3284s0003, Araha.3284s0020, Araha.3284s0032, Araha.3284s0033, Araha.33049s0006, Araha.33049s0008, Araha.33172s0001, Araha.33190s0001, Araha.3323s0008, Araha.3362s0054, Araha.3364s0002, Araha.3365s0011, Araha.3403s0003, Araha.3403s0014, Araha.34106s0002, Araha.3440s0002, Araha.34438s0006, Araha.34602s0001, Araha.34716s0001, Araha.34789s0004, Araha.3495s0001, Araha.3495s0004, Araha.35182s0001,
Araha.35362s0002, Araha.35580s0013, Araha.35607s0014, Araha.35673s0003, Araha.35673s0004, Araha.35673s0006, Araha.3626s0004, Araha.3642s0007, Araha.36739s0002, Araha.36947s0001, Araha.3696s0015, Araha.3702s0013, Araha.3702s0014, Araha.37240s0001, Araha.3774s0001, Araha.37875s0003, Araha.3806s0016, Araha.38221s0002, Araha.3864s0007, Araha.3864s0008, Araha.38704s0001, Araha.39079s0002, Araha.39089s0001, Araha.39614s0001, Araha.39644s0001,
Araha.3974s0003, Araha.3974s0004, Araha.3975s0013, Araha.39991s0008, Araha.4010s0003, Araha.4010s0004, Araha.40156s0001, Araha.40190s0001, Araha.40276s0001, Araha.4027s0016, Araha.4066s0005, Araha.4092s0002, Araha.4092s0005, Araha.40956s0001, Araha.4174s0002, Araha.41812s0008, Araha.41851s0002, Araha.41871s0002, Araha.4197s0005, Araha.4197s0022, Araha.42074s0001, Araha.42121s0001, Araha.4229s0019, Araha.4235s0007, Araha.4235s0017,
Araha.4235s0019, Araha.42531s0005, Araha.42891s0001, Araha.4300s0003, Araha.43051s0001, Araha.4317s0002, Araha.43210s0002, Araha.43218s0001, Araha.43260s0001, Araha.4378s0001, Araha.4378s0002, Araha.4414s0022, Araha.4414s0023, Araha.4414s0026, Araha.4414s0027, Araha.44238s0002, Araha.44238s0003, Araha.4425s0033, Araha.4425s0034, Araha.4433s0012, Araha.44658s0002, Araha.44914s0003, Araha.45010s0002, Araha.45111s0002, Araha.45289s0001,
Araha.4530s0001, Araha.4531s0016, Araha.4531s0017, Araha.45364s0001, Araha.4575s0007, Araha.4581s0004, Araha.4629s0007, Araha.46301s0001, Araha.4660s0002, Araha.4747s0008, Araha.4747s0009, Araha.4753s0001, Araha.4760s0001, Araha.4791s0001, Araha.47938s0002, Araha.4802s0006, Araha.48336s0004, Araha.4847s0002, Araha.4860s0018, Araha.4860s0019, Araha.48664s0001, Araha.48801s0002, Araha.4880s0001, Araha.4881s0006, Araha.4890s0005,
Araha.49268s0002, Araha.4931s0004, Araha.4931s0005, Araha.4965s0003, Araha.5006s0027, Araha.5006s0030, Araha.5052s0032, Araha.5092s0007, Araha.5103s0004, Araha.5144s0009, Araha.5144s0010, Araha.5148s0001, Araha.5150s0004, Araha.5150s0005, Araha.52607s0003, Araha.52896s0001, Araha.5318s0002, Araha.5323s0001, Araha.5396s0004, Araha.5397s0004, Araha.54296s0001, Araha.54571s0001, Araha.5485s0009, Araha.5497s0005, Araha.5498s0003,
Araha.5498s0013, Araha.55011s0001, Araha.5509s0001, Araha.55270s0001, Araha.5541s0005, Araha.5556s0002, Araha.55677s0001, Araha.55679s0002, Araha.5580s0001, Araha.5605s0002, Araha.5618s0002, Araha.5622s0001, Araha.56292s0002, Araha.56374s0002, Araha.5644s0005, Araha.56490s0001, Araha.56555s0001, Araha.5658s0007, Araha.56668s0004, Araha.5686s0003, Araha.57029s0002, Araha.57029s0003, Araha.5715s0017, Araha.57242s0001, Araha.57288s0004,
Araha.57432s0002, Araha.57496s0003, Araha.57496s0006, Araha.5765s0005, Araha.57849s0001, Araha.5787s0002, Araha.5787s0003, Araha.5811s0003, Araha.5817s0001, Araha.5821s0003, Araha.5832s0002, Araha.58357s0001, Araha.5903s0004, Araha.5904s0001, Araha.59386s0001, Araha.59386s0002, Araha.5953s0003, Araha.5953s0004, Araha.6032s0010, Araha.6040s0005, Araha.60507s0004, Araha.60507s0005, Araha.6052s0013, Araha.61114s0001, Araha.6152s0004,
Araha.61722s0001, Araha.6196s0007, Araha.6196s0008, Araha.62169s0001, Araha.6257s0018, Araha.6292s0003, Araha.6310s0008, Araha.6317s0002, Araha.63261s0001, Araha.63875s0001, Araha.6396s0003, Araha.6396s0012, Araha.6396s0020, Araha.6424s0016, Araha.6542s0002, Araha.6605s0001, Araha.6605s0002, Araha.6635s0001, Araha.66739s0003, Araha.6726s0006, Araha.6790s0007, Araha.67978s0002, Araha.67978s0003, Araha.68416s0001, Araha.68467s0001,
Araha.69271s0001, Araha.6970s0006, Araha.6970s0009, Araha.7037s0006, Araha.70628s0002, Araha.70655s0001, Araha.70819s0001, Araha.71001s0001, Araha.7109s0010, Araha.7189s0008, Araha.7206s0004, Araha.7206s0007, Araha.7206s0013, Araha.7283s0004, Araha.7365s0005, Araha.7389s0005, Araha.7394s0002, Araha.7395s0003, Araha.7395s0008, Araha.7395s0011, Araha.7406s0011, Araha.7406s0023, Araha.7622s0001, Araha.7743s0002, Araha.7759s0002,
Araha.7802s0004, Araha.7802s0005, Araha.7805s0003, Araha.7805s0007, Araha.7837s0025, Araha.7878s0001, Araha.7890s0001, Araha.8004s0001, Araha.8008s0004, Araha.8008s0006, Araha.8092s0017, Araha.8092s0027, Araha.8200s0005, Araha.8269s0003, Araha.8306s0011, Araha.8331s0001, Araha.8335s0011, Araha.8337s0001, Araha.8400s0005, Araha.8466s0004, Araha.8521s0001, Araha.8604s0002, Araha.8669s0001, Araha.8674s0005, Araha.8674s0006,
Araha.8678s0005, Araha.8689s0022, Araha.8760s0002, Araha.8772s0006, Araha.8819s0009, Araha.8919s0003, Araha.9006s0003, Araha.9110s0001, Araha.9118s0011, Araha.9118s0012, Araha.9128s0001, Araha.9156s0001, Araha.9164s0001, Araha.9293s0001, Araha.9293s0003, Araha.9358s0001, Araha.9375s0004, Araha.9375s0009, Araha.9379s0005, Araha.9394s0006, Araha.9424s0005, Araha.9424s0006, Araha.9455s0002, Araha.9507s0013, Araha.9536s0011,
Araha.9544s0007, Araha.9569s0003, Araha.9764s0010, Araha.9810s0001, Araha.9810s0007, Araha.9810s0008, Araha.9917s0006, Araha.9941s0006, Araha.9960s0002

Regulon: Araha.23900s0001 targets
